Phenylacetate degradation in Geomonas limicola

Class: Aromatic compound metabolism. Proteins placed by automatic annotation (unreviewed entries).

Member: phenylacetate--CoA ligase (EC 6.2.1.30). Genes: paaK-1 (GMLC_34570, A0A6V8NB83), paaK-2 (GMLC_34490, A0A6V8NBP7)
  2-phenylacetate + ATP + CoA = phenylacetyl-CoA + AMP + diphosphate [RHEA:20956]
